EMBL GEMs Euryhalocaulis caribicus JL2009: Cysteine Metabolism
Organism: Euryhalocaulis caribicus JL2009
11 reactions and 20 genes.
The model file names no subsystems; reactions are grouped by the subsystem or pathway that their identifiers have in BiGG, VMH, KEGG or MetaCyc, so a group may be only a fragment of its pathway.

1. Alanyl aminopeptidase (cys-gly) (AMPTASECG), EC 3.4.13.18
   Cys-Gly + H2O -> L-Cysteine + Glycine  (cytosol)
   Genes: WP_022697540.1 or WP_022698991.1

2. Cysteine synthase  Thiosulfate (AHSERL4), EC 2.5.1.47, 2.5.1.49, 4.2.99.8
   O-Acetyl-L-serine + Reduced thioredoxin + Thiosulfate <-> Acetate + L-Cysteine + H+ + Sulfite + Oxidized thioredoxin  (cytosol)

3. Cysteine Desulfhydrase (CYSDS), EC 4.4.1.8
   L-Cysteine + H2O -> Hydrogen sulfide + Ammonium + Pyruvate  (cytosol)
   Genes: WP_022696560.1 or WP_022698006.1

4. Cysteine synthase (CYSS), EC 2.5.1.65
   O-Acetyl-L-serine + Hydrogen sulfide -> Acetate + L-Cysteine + H+  (cytosol)
   Genes: WP_022698005.1

5. Sulfate adenyltransferase (SADT2), EC 2.7.7.4
   ATP + GTP + H2O + Sulfate -> Adenosine 5'-phosphosulfate + GDP + Phosphate + Diphosphate  (cytosol)
   Genes: WP_022699440.1 or (WP_022698663.1 and WP_022698873.1)

6. Adenylyl-sulfate kinase (ADSK), EC 2.7.1.25
   Adenosine 5'-phosphosulfate + ATP -> ADP + H+ + 3'-Phosphoadenylyl sulfate  (cytosol)
   Genes: WP_022696891.1

7. Phosphoadenylyl-sulfate reductase (thioredoxin) (PAPSR), EC 1.8.4.8
   3'-Phosphoadenylyl sulfate + Reduced thioredoxin -> 2 H+ + Adenosine 3',5'-bisphosphate + Sulfite + Oxidized thioredoxin  (cytosol)
   Genes: WP_022696877.1 or WP_022698315.1 or WP_081639620.1

8. 3',5'-bisphosphate nucleotidase (BPNT), EC 3.1.3.7
   H2O + Adenosine 3',5'-bisphosphate -> AMP + Phosphate  (cytosol)
   Genes: WP_022698871.1 or WP_022698926.1

9. Phosphoadenylyl-sulfate reductase (glutaredoxin) (PAPSR2), EC 1.8.4.8
   Glutaredoxin (reduced) + 3'-Phosphoadenylyl sulfate -> Glutaredoxin (oxidized) + 2 H+ + Adenosine 3',5'-bisphosphate + Sulfite  (cytosol)
   Genes: WP_022697242.1 or WP_022698758.1

10. Serine O-acetyltransferase (SERAT), EC 2.3.1.30
   Acetyl-CoA + L-Serine <-> O-Acetyl-L-serine + CoA  (cytosol)
   Genes: WP_022697718.1 or WP_022698753.1 or WP_022698776.1

11. O-acetyl-L-serine sulfhydrylase (SLCYSS), EC 2.5.1.47
   O-Acetyl-L-serine + Thiosulfate -> Acetate + S-Sulfo-L-cysteine  (cytosol)
   Genes: WP_022697207.1